MapMan bin: Protein biosynthesis > ribosome biogenesis > large ribosomal subunit (LSU) > LSU proteome > component RPL21
Species: Triticum turgidum
Database: MapMan bin assignment (PLAZA 5.0)
Identifier: 17.1.2.1.21
Parent bin: Protein biosynthesis > ribosome biogenesis > large ribosomal subunit (LSU) > LSU proteome

Genes assigned to this bin (4):
TRITD1Av1G090460, TRITD4Bv1G193600, TRITD1Bv1G093520, TRITD5Av1G244870
